Organism: Vanilla planifolia
Source: MapMan bin assignment (PLAZA 5.0)

SNAP25-group component (3):
HPP92_019479, HPP92_012302, HPP92_000929

MapMan bin: Vesicle trafficking > post-Golgi trafficking > target membrane fusion > membrane fusion complexes > Qbc-type SNARE components
Identifier: 22.3.5.1.3
Parent bin: Vesicle trafficking > post-Golgi trafficking > target membrane fusion > membrane fusion complexes
Child terms with annotated genes: Vesicle trafficking > post-Golgi trafficking > target membrane fusion > membrane fusion complexes > Qbc-type SNARE components > SNAP25-group component (3)
